7-cyano-7-deazaguanine biosynthesis in Aequorivita lipolytica

Class: Purine metabolism. Proteins placed by automatic annotation (unreviewed entries).

Member: 6-carboxytetrahydropterin synthase (EC 4.1.2.50). Genes: ESV24_14910 (A0A5C6YKG5), ESV24_03015 (A0A5C6YS51)
  7,8-dihydroneopterin 3'-triphosphate + H2O = 6-carboxy-5,6,7,8-tetrahydropterin + triphosphate + acetaldehyde + 2 H(+) [RHEA:27966]
Member: 7-carboxy-7-deazaguanine synthase (EC 4.3.99.3). Genes: queE (ESV24_05020, A0A5C6YSC0)
  6-carboxy-5,6,7,8-tetrahydropterin + H(+) = 7-carboxy-7-carbaguanine + NH4(+) [RHEA:27974]
